Organism: Nocardia vermiculata. Proteins placed by automatic annotation (unreviewed entries).

Sub-pathway: 7,8-dihydroneopterin triphosphate from GTP
Step 1 of 1: GTP cyclohydrolase I (EC 3.5.4.16). Genes: folE (HGA08_08390, A0A846XWY2)
  GTP + H2O = 7,8-dihydroneopterin 3'-triphosphate + formate + H(+) [RHEA:17473]

Pathway: 7,8-dihydroneopterin triphosphate biosynthesis (cofactor biosynthesis) in Nocardia vermiculata.
